Sec pathway in Nicoliella spurrieriana SGEP1 A5

Genome GCF_023380205.1 (Bacilli); 7 of 9 orthologous groups present.

- SecA, Preprotein translocase subunit SecA (COG0653): MOO44_RS02070 (WP_260116787.1, 787 aa)
- SecE, Preprotein translocase subunit SecE (COG0690): MOO44_RS02245 (WP_260116817.1, 57 aa)
- SecG, Protein translocase subunit SecG (COG1314): MOO44_RS01950 (WP_260116766.1, 78 aa)
- SecY, Preprotein translocase subunit SecY (COG0201): MOO44_RS05495 (WP_260116172.1, 438 aa)
- Srp, Signal recognition particle GTPase Srp/Ffh (COG0541): MOO44_RS07035 (WP_260116432.1, 485 aa)
- FtsY, Signal recognition particle GTPase FtsY (COG0552): MOO44_RS07045 (WP_260116433.1, 509 aa)
- YidC, Membrane protein insertase Oxa1/YidC/SpoIIIJ (COG0706): MOO44_RS03510 (WP_260117039.1, 278 aa), MOO44_RS07380 (WP_260116493.1, 307 aa)
Not found in this genome: SecB (COG1952), Oxa1 (COG1422)
